# Taurine and hypotaurine metabolism - Moorella thermoacetica ATCC 39073
KEGG pathway mta00430
Organism: Moorella thermoacetica ATCC 39073 (Prokaryotes > Bacteria > Clostridia > Neomoorella)
Projected from a reference pathway through KEGG orthologs, so not all of it need apply to this organism.
Class: Metabolism > Metabolism of other amino acids

Phosphate acetyltransferase-acetate kinase pathway, acetyl-CoA => acetate (module M00579, complete in this genome):
(1) Acetyl-CoA <=> Acetyl phosphate. Acetyl-CoA + Orthophosphate <=> CoA + Acetyl phosphate (R00230, EC 2.3.1.8). Catalysed by putative phosphotransacetylase: Moth_0864, Moth_1181.
(2) Acetyl phosphate <=> Acetate. ATP + Acetate <=> ADP + Acetyl phosphate (R00315, EC 2.7.2.1). Catalysed by acetate kinase: Moth_0940.

Further reactions:
* Sulfoacetate => Sulfoacetyl-CoA. Sulfoacetate + CoA + ATP <=> Sulfoacetyl-CoA + AMP + Diphosphate (R13030, EC 6.2.1.-). Catalysed by sulfoacetate-CoA ligase: Moth_1980.

Modules complete in this genome:
* Phosphate acetyltransferase-acetate kinase pathway, acetyl-CoA => acetate (M00579)
